Organism: Poseidonibacter parvus LPB0137, genome GCF_001956695.1 (Campylobacterota); 11 of 12 orthologous groups of one pathway present.

- ArgA, N-acetylglutamate synthase (COG1246; EC 2.3.1.1): LPB137_RS08810 (WP_076087154.1, 153 aa)
  L-glutamate + acetyl-CoA = N-acetyl-L-glutamate + CoA + H(+)
- ArgJ, Glutamate N-acetyltransferase (ornithine transacetylase) (COG1364; EC 2.3.1.1;EC 2.3.1.35): LPB137_RS09795 (WP_076087531.1, 393 aa)
  L-glutamate + acetyl-CoA = N-acetyl-L-glutamate + CoA + H(+); N(2)-acetyl-L-ornithine + L-glutamate = N-acetyl-L-glutamate + L-ornithine
- ArgB, N-acetylglutamate kinase (COG0548; EC 2.7.2.8): LPB137_RS02045 (WP_076083732.1, 301 aa)
  N-acetyl-L-glutamate + ATP = N-acetyl-L-glutamyl 5-phosphate + ADP
- ArgC, N-acetyl-gamma-glutamylphosphate reductase (COG0002; EC 1.2.1.38): LPB137_RS04135 (WP_076084745.1, 334 aa)
  N-acetyl-L-glutamate 5-semialdehyde + phosphate + NADP(+) = N-acetyl-L-glutamyl 5-phosphate + NADPH + H(+)
- ArgD, Acetylornithine aminotransferase (COG4992; EC 2.6.1.11;EC 2.6.1.17): LPB137_RS12350 (WP_076088527.1, 394 aa)
  N(2)-acetyl-L-ornithine + 2-oxoglutarate = N-acetyl-L-glutamate 5-semialdehyde + L-glutamate; N-succinyl-(2S,6S)-2,6-diaminopimelate + 2-oxoglutarate = (S)-2-succinylamino-6-oxoheptanedioate + L-glutamate
- ArgE, Acetylornithine deacetylase (COG0624; EC 3.5.1.16): LPB137_RS06750 (WP_076086119.1, 366 aa)
  N(2)-acetyl-L-ornithine + H2O = L-ornithine + acetate
- CarA, Carbamoylphosphate synthase small subunit (COG0505; EC 6.3.5.5): LPB137_RS00785 (WP_076083076.1, 373 aa)
  hydrogencarbonate + L-glutamine + 2 ATP + H2O = carbamoyl phosphate + L-glutamate + 2 ADP + phosphate + 2 H(+)
- CarB, Carbamoylphosphate synthase large subunit (COG0458; EC 6.3.5.5): LPB137_RS06680 (WP_076089263.1, 1080 aa)
  hydrogencarbonate + L-glutamine + 2 ATP + H2O = carbamoyl phosphate + L-glutamate + 2 ADP + phosphate + 2 H(+)
- ArgF, Ornithine carbamoyltransferase (COG0078; EC 2.1.3.3): LPB137_RS07070 (WP_076086286.1, 308 aa)
  carbamoyl phosphate + L-ornithine = L-citrulline + phosphate + H(+)
- ArgG, Argininosuccinate synthase (COG0137; EC 6.3.4.5): LPB137_RS06995 (WP_076086240.1, 413 aa)
  L-citrulline + L-aspartate + ATP = 2-(N(omega)-L-arginino)succinate + AMP + diphosphate + H(+)
- ArgH, Argininosuccinate lyase (COG0165; EC 4.3.2.1): LPB137_RS04115 (WP_076084737.1, 463 aa)
  2-(N(omega)-L-arginino)succinate = fumarate + L-arginine
Not found in this genome: ArgD (COG0160)

Pathway or system: Arginine biosynthesis.
